Secondary metabolism > terpenoids > terpene biosynthesis
Actinidia chinensis, MapMan bin assignment (PLAZA 5.0)

Identifier: 9.1.4
Parent bin: Secondary metabolism > terpenoids
Child terms with annotated genes: Secondary metabolism > terpenoids > terpene biosynthesis > isopentenyl phosphate kinase (1); Secondary metabolism > terpenoids > terpene biosynthesis > mono-/sesquiterpene-/diterpene synthase (19); Secondary metabolism > terpenoids > terpene biosynthesis > triterpenoid synthase (10)

Secondary metabolism > terpenoids > terpene biosynthesis > isopentenyl phosphate kinase (1):
Actinidia33234

Secondary metabolism > terpenoids > terpene biosynthesis > mono-/sesquiterpene-/diterpene synthase (19):
Actinidia22291, Actinidia09946, Actinidia30499, Actinidia05164, Actinidia11828, Actinidia26212, Actinidia32387, Actinidia09945, Actinidia05603, Actinidia09944, Actinidia01913, Actinidia27016, Actinidia07572, Actinidia24045, Actinidia34641, Actinidia39292, Actinidia40426, Actinidia05163, Actinidia05548

Secondary metabolism > terpenoids > terpene biosynthesis > triterpenoid synthase (10):
- Actinidia01295
- Actinidia07696
- Actinidia16709
- Actinidia19527
- Actinidia29979
- Actinidia29980
- Actinidia29982
- Actinidia33619
- Actinidia38529
- Actinidia40106
